Pathway: Monobactam biosynthesis - Poseidonibacter parvus
KEGG pathway alp00261
Organism: Poseidonibacter parvus (Prokaryotes > Bacteria > Campylobacterota > Poseidonibacter)
Genes are placed on KEGG's reference pathway by orthology. The organism may not use every step.
Class: Metabolism > Biosynthesis of other secondary metabolites

Monobactams are beta-lactam antibiotics containing a monocyclic beta-lactam nucleus, which is structurally different from penicillin and cephalosporin core structures with another fused ring. This diagram shows biosynthesis of nocardicin A, a naturally occurring monobactam, via the pentapeptide formed by condensation of L-4-hydroxyphenylglycine (L-pHPG), L-arginine and L-serine. Other naturally occurring monobactams are also shown but the biosynthetic pathway is not yet fully characterized. Sulfazecin and other 3-aminomonobactamic acid derivatives are derived from serine or threonine, and tabtoxinine-beta-lactam is a phytotoxin. Aztreonam, a synthetic monobactam originally isolated as SQ 26,180 from Chromobacterium violaceum, is the first clinically used monobactam.

Reactions:
L-Aspartate => 4-Phospho-L-aspartate. ATP + L-Aspartate <=> ADP + 4-Phospho-L-aspartate (R00480, EC 2.7.2.4). Catalysed by aspartate kinase: LPB137_07410.
Sulfate => Adenylyl sulfate. ATP + Sulfate <=> Diphosphate + Adenylyl sulfate (R00529, EC 2.7.7.4). Catalysed by sulfate adenylyltransferase subunit 1: LPB137_13950; sulfate adenylyltransferase subunit 2: LPB137_13945.
Pyruvate + L-Aspartate 4-semialdehyde => (2S,4S)-4-Hydroxy-2,3,4,5-tetrahydrodipicolinate. L-Aspartate 4-semialdehyde + Pyruvate <=> (2S,4S)-4-Hydroxy-2,3,4,5-tetrahydrodipicolinate + H2O (R10147, EC 4.3.3.7). Catalysed by 4-hydroxy-tetrahydrodipicolinate synthase: LPB137_09485.
(2S,4S)-4-Hydroxy-2,3,4,5-tetrahydrodipicolinate => 2,3,4,5-Tetrahydrodipicolinate. 2,3,4,5-Tetrahydrodipicolinate + NAD+ + H2O <=> (2S,4S)-4-Hydroxy-2,3,4,5-tetrahydrodipicolinate + NADH + H+ (R04198, EC 1.17.1.8). Catalysed by 4-hydroxy-tetrahydrodipicolinate reductase: LPB137_01770.
(2S,4S)-4-Hydroxy-2,3,4,5-tetrahydrodipicolinate => 2,3,4,5-Tetrahydrodipicolinate. 2,3,4,5-Tetrahydrodipicolinate + NADP+ + H2O <=> (2S,4S)-4-Hydroxy-2,3,4,5-tetrahydrodipicolinate + NADPH + H+ (R04199, EC 1.17.1.8). Catalysed by 4-hydroxy-tetrahydrodipicolinate reductase: LPB137_01770.

Other genes on the map:
LPB137_09780: aspartate-semialdehyde dehydrogenase [K00133; EC 1.2.1.11]
